A KEGG organism pathway
Organism: Bacillus freudenreichii (Prokaryotes > Bacteria > Bacilli > Bacillus)
Projected from a reference pathway through KEGG orthologs, so not all of it need apply to this organism.

[Reactions]
  4-Nitrophenol => 4-Nitrocatechol. 4-Nitrophenol + Oxygen + NADH + H+ <=> 4-Nitrocatechol + NAD+ + H2O (R03023, EC 1.14.13.29). Catalysed by 4-nitrophenol 2-monooxygenase / 4-nitrocatechol 4-monooxygenase, reductase component: hsaB_4 (NCTC4823_01205).
  Links Ferulate and Feruloyl-CoA. Ferulate + CoA + ATP <=> Feruloyl-CoA + Products of ATP breakdown (R05744, EC 6.2.1.34). Catalysed by trans-feruloyl-CoA synthase: fadD_4 (NCTC4823_02208).
  Phenol => 4-Hydroxybenzoate. 4-Hydroxybenzoate <=> Phenol + CO2 (R01238, EC 4.1.1.61). Catalysed by flavin prenyltransferase: bsdB (NCTC4823_00755), pad1 (NCTC4823_01183).
  Crotonoyl-CoA => (S)-3-Hydroxybutanoyl-CoA. (S)-3-Hydroxybutanoyl-CoA <=> Crotonoyl-CoA + H2O (R03026, EC 4.2.1.17). Catalysed by enoyl-CoA hydratase: phaA (NCTC4823_02910).
  Benzamide => Benzoate. Benzamide + H2O <=> Benzoate + Ammonia (R05590, EC 3.5.1.4). Catalysed by amidase: gatA_6 (NCTC4823_03039).
  3-Hydroxy-5-oxohexanoate => 3-Hydroxy-5-oxohexanoyl-CoA. 3-Hydroxy-5-oxohexanoate + Acetyl-CoA <=> 3-Hydroxy-5-oxohexanoyl-CoA + Acetate (R07832, EC 2.8.3.8). Catalysed by acetate CoA/acetoacetate CoA-transferase alpha subunit: atoD (NCTC4823_00160); acetate CoA/acetoacetate CoA-transferase beta subunit: scoB_1 (NCTC4823_00159).

This pathway is Aminobenzoate degradation - Bacillus freudenreichii.
KEGG pathway bfd00627
Class: Metabolism > Xenobiotics biodegradation and metabolism
